EMBL GEMs Desulfotomaculum alcoholivorax DSM 16058: Anaplerotic Reactions
Organism: Desulfotomaculum alcoholivorax DSM 16058
4 reactions and 4 genes.
The model file names no subsystems; reactions are grouped by the subsystem or pathway that their identifiers have in BiGG, VMH, KEGG or MetaCyc, so a group may be only a fragment of its pathway.

reaction | equation | compartment | EC | gene rule | PMID
ME2: Malic enzyme (NADP) | L-Malate + NADP+ → CO2 + NADPH + Pyruvate | cytosol | 1.1.1.40 | WP_027365763.1 | -
PPA: Inorganic diphosphatase | H2O + Diphosphate → H+ + 2 Phosphate | cytosol | 3.6.1.1 | WP_027363683.1 or WP_027364268.1 | -
PPA2: Inorganic triphosphatase | H2O + Inorganic triphosphate → H+ + Phosphate + Diphosphate | cytosol | 3.6.1.25 | WP_027363683.1 or WP_027364268.1 | -
PPCK: Phosphoenolpyruvate carboxykinase | ATP + Oxaloacetate → ADP + CO2 + Phosphoenolpyruvate | cytosol | 4.1.1.49 | WP_027364586.1 | -

Genes: WP_027365763.1, WP_027363683.1, WP_027364268.1, WP_027364586.1